Aminoacyl-tRNA synthetases in Arenibacter algicola SMS7

Genome GCF_002234495.1 (Bacteroidota); 20 of 26 orthologous groups present.

- AlaS, Alanyl-tRNA synthetase (COG0013; EC 6.1.1.7): AREALGSMS7_RS02610 (WP_093977140.1, 871 aa)
  tRNA(Ala) + L-alanine + ATP = L-alanyl-tRNA(Ala) + AMP + diphosphate
- AsnS, Aspartyl/asparaginyl-tRNA synthetase (COG0017; EC 6.1.1.22): AREALGSMS7_RS10835 (WP_093978369.1, 477 aa)
  tRNA(Asn) + L-asparagine + ATP = L-asparaginyl-tRNA(Asn) + AMP + diphosphate + H(+)
- ArgS, Arginyl-tRNA synthetase (COG0018; EC 6.1.1.19): AREALGSMS7_RS01390 (WP_093976978.1, 594 aa)
  tRNA(Arg) + L-arginine + ATP = L-arginyl-tRNA(Arg) + AMP + diphosphate
- AspS, Aspartyl-tRNA synthetase (COG0173; EC 6.1.1.12): AREALGSMS7_RS07780 (WP_093977901.1, 582 aa)
  tRNA(Asp) + L-aspartate + ATP = L-aspartyl-tRNA(Asp) + AMP + diphosphate
- CysS, Cysteinyl-tRNA synthetase (COG0215; EC 6.1.1.16): AREALGSMS7_RS12960 (WP_093978683.1, 493 aa)
  tRNA(Cys) + L-cysteine + ATP = L-cysteinyl-tRNA(Cys) + AMP + diphosphate
- GatA, Asp-tRNAAsn/Glu-tRNAGln amidotransferase A subunit or related amidase (COG0154; EC 6.3.5.7): AREALGSMS7_RS19460 (WP_198319163.1, 532 aa)
  L-glutamyl-tRNA(Gln) + L-glutamine + ATP + H2O = L-glutaminyl-tRNA(Gln) + L-glutamate + ADP + phosphate + H(+)
- GRS1, Glycyl-tRNA synthetase (COG0423; EC 6.1.1.14): AREALGSMS7_RS04800 (WP_093977453.1, 514 aa)
  tRNA(Gly) + glycine + ATP = glycyl-tRNA(Gly) + AMP + diphosphate
- HisS, Histidyl-tRNA synthetase (COG0124; EC 6.1.1.21): AREALGSMS7_RS23015 (WP_093980227.1, 458 aa)
  tRNA(His) + L-histidine + ATP = L-histidyl-tRNA(His) + AMP + diphosphate + H(+)
- IleS, Isoleucyl-tRNA synthetase (COG0060; EC 6.1.1.5): AREALGSMS7_RS04925 (WP_093977470.1, 1133 aa)
  tRNA(Ile) + L-isoleucine + ATP = L-isoleucyl-tRNA(Ile) + AMP + diphosphate
- LeuS, Leucyl-tRNA synthetase (COG0495; EC 6.1.1.4): AREALGSMS7_RS04150 (WP_093977366.1, 1089 aa)
  tRNA(Leu) + L-leucine + ATP = L-leucyl-tRNA(Leu) + AMP + diphosphate
- LysU, Lysyl-tRNA synthetase (class II) (COG1190; EC 6.1.1.6): AREALGSMS7_RS02515 (WP_093977123.1, 563 aa)
  tRNA(Lys) + L-lysine + ATP = L-lysyl-tRNA(Lys) + AMP + diphosphate
- MetG, Methionyl-tRNA synthetase (COG0143; EC 6.1.1.10): AREALGSMS7_RS08925 (WP_093978078.1, 694 aa)
  tRNA(Met) + L-methionine + ATP = L-methionyl-tRNA(Met) + AMP + diphosphate
- PheS, Phenylalanyl-tRNA synthetase alpha subunit (COG0016; EC 6.1.1.20): AREALGSMS7_RS05215 (WP_093977509.1, 339 aa)
  tRNA(Phe) + L-phenylalanine + ATP = L-phenylalanyl-tRNA(Phe) + AMP + diphosphate + H(+)
- PheT, Phenylalanyl-tRNA synthetase beta subunit (COG0072; EC 6.1.1.20): AREALGSMS7_RS22550 (WP_093980165.1, 808 aa)
  tRNA(Phe) + L-phenylalanine + ATP = L-phenylalanyl-tRNA(Phe) + AMP + diphosphate + H(+)
- ProS, Prolyl-tRNA synthetase (COG0442; EC 6.1.1.15): AREALGSMS7_RS13000 (WP_093978688.1, 491 aa)
  tRNA(Pro) + L-proline + ATP = L-prolyl-tRNA(Pro) + AMP + diphosphate
- SerS, Seryl-tRNA synthetase (COG0172; EC 6.1.1.11): AREALGSMS7_RS09185 (WP_093978116.1, 423 aa)
  (1) tRNA(Ser) + L-serine + ATP = L-seryl-tRNA(Ser) + AMP + diphosphate + H(+). (2) tRNA(Sec) + L-serine + ATP = L-seryl-tRNA(Sec) + AMP + diphosphate + H(+)
- TrpS, Tryptophanyl-tRNA synthetase (COG0180; EC 6.1.1.2): AREALGSMS7_RS07140 (WP_093977813.1, 322 aa)
  tRNA(Trp) + L-tryptophan + ATP = L-tryptophyl-tRNA(Trp) + AMP + diphosphate + H(+)
- TyrS, Tyrosyl-tRNA synthetase (COG0162; EC 6.1.1.1): AREALGSMS7_RS04080 (WP_093977357.1, 431 aa)
  tRNA(Tyr) + L-tyrosine + ATP = L-tyrosyl-tRNA(Tyr) + AMP + diphosphate + H(+)
- ThrS, Threonyl-tRNA synthetase (COG0441; EC 6.1.1.3): AREALGSMS7_RS23980 (WP_031444749.1, 646 aa)
  tRNA(Thr) + L-threonine + ATP = L-threonyl-tRNA(Thr) + AMP + diphosphate + H(+)
- ValS, Valyl-tRNA synthetase (COG0525; EC 6.1.1.9): AREALGSMS7_RS00425 (WP_093976833.1, 876 aa)
  tRNA(Val) + L-valine + ATP = L-valyl-tRNA(Val) + AMP + diphosphate
Not found in this genome: GatB (COG0064), GatC (COG0721), GlyS (COG0751), GlyQ (COG0752), LysS (COG1384), SepRS (COG2024)
